NAD biosynthesis I (from aspartate)

Organism: Humulus lupulus
Source: Plant Reactome R-HLH-1119384

Inferred computationally, by protein orthology, from the curated rice pathway; names of forms and residue numbers follow that pathway's proteins.

Part of: Cofactor biosyntheses

Steps, following the curated links (steps without a link are placed after those that make their inputs):

(1) O2+L-aspartate->H2O2+iminoaspartate
Inputs: L-Asp [cytosol] + O2 [cytosol]
Outputs: iminoaspartate [cytoplasm] + H2O2 [cytosol]
Catalyst: Homologues of L-aspartate oxidase 1 (LOC_OS02G04170.1) [cytosol], oxidoreductase activity, acting on the CH-NH2 group of donors, oxygen as acceptor (EC 1.4.3)
Where:
  L-Asp = L-aspartate(1-)
  iminoaspartate = iminoaspartic acid
  Homologues of L-aspartate oxidase 1 (LOC_OS02G04170.1) = any of HUMLU_hap_000004F_056.g3.t1, HUMLU_hap_000004F_054.g3.t1, HUMLU_hap_000004F_040.g2.t1
Leads to: step 2

(2) iminoaspartate+dihydroxy-acetone-phosphate->quinolinate+H2O+phosphate
Inputs: iminoaspartate [cytoplasm] + DHAP [cytosol]
Outputs: 2 H2O [cytosol] + Pi [cytosol] + QUIN [cytosol]
Catalyst: HUMLU_hap_001313F_004.g14.t1 [cytosol], quinolinate synthetase A activity
Where:
  DHAP = glycerone phosphate(2-)
  QUIN = quinolinate(2-)

(3) NAD(+) synthetase (glutamine-hydrolysing)
Inputs: ATP + H2O + L-Gln + NAAD
Outputs: AMP + L-Glu + NAD+ + PPi
Takes place in: cytosol
Catalyst: Homologues of glutamine-dependent NAD (LOC_OS07G07260.1), NAD+ synthase (glutamine-hydrolyzing) activity (EC 6.3.5.1)
Where:
  L-Gln = L-glutamine zwitterion
  NAAD = deamido-NAD(2-)
  L-Glu = L-glutamate(1-)
  Homologues of glutamine-dependent NAD (LOC_OS07G07260.1) = any of HUMLU_hap_001767F_003.g3.t1, HUMLU_hap_001767F_003.g2.t1

Participating genes (6): HUMLU_hap_000004F_040.g2.t1, HUMLU_hap_000004F_054.g3.t1, HUMLU_hap_000004F_056.g3.t1, HUMLU_hap_001313F_004.g14.t1, HUMLU_hap_001767F_003.g2.t1, HUMLU_hap_001767F_003.g3.t1